D-ribose degradation in Allolucifera butyrica

Class: Carbohydrate metabolism. Proteins placed by automatic annotation (unreviewed entries).

Sub-pathway: D-ribose 5-phosphate from beta-D-ribopyranose
Step 1 of 2: D-ribose pyranase (EC 5.4.99.62). Genes: rbsD (LUCI_0622, A0A498R5E6)
  beta-D-ribopyranose = beta-D-ribofuranose [RHEA:25432]
Step 2 of 2: ribokinase (EC 2.7.1.15). Genes: rbsK (LUCI_0621, A0A498R573)
  D-ribose + ATP = D-ribose 5-phosphate + ADP + H(+) [RHEA:13697]
